A KEGG organism pathway
Organism: Sphaerobacter thermophilus (Prokaryotes > Bacteria > Thermomicrobiota > Sphaerobacter)
Derived from the reference map by orthology, which does not show that the pathway is active here.

Reaction sequence 1 (genes listed for only part of it):
(1) L-Aspartate => 4-Phospho-L-aspartate. ATP + L-Aspartate <=> ADP + 4-Phospho-L-aspartate (R00480, EC 2.7.2.4). Catalysed by aspartate kinase: Sthe_2674.
(2) 4-Phospho-L-aspartate => L-Aspartate 4-semialdehyde. L-Aspartate 4-semialdehyde + Orthophosphate + NADP+ <=> 4-Phospho-L-aspartate + NADPH + H+ (R02291, EC 1.2.1.11). Catalysed by aspartate-semialdehyde dehydrogenase: Sthe_1549.
(3) L-Aspartate 4-semialdehyde <=> L-Homoserine. L-Homoserine + NAD+ <=> L-Aspartate 4-semialdehyde + NADH + H+ (R01773, EC 1.1.1.3). Catalysed by homoserine dehydrogenase: Sthe_1548. Alternatively: L-Homoserine + NADP+ <=> L-Aspartate 4-semialdehyde + NADPH + H+ (R01775, EC 1.1.1.3). Catalysed by homoserine dehydrogenase: Sthe_1548.
(4) L-Homoserine <=> O-Succinyl-L-homoserine. Succinyl-CoA + L-Homoserine <=> CoA + O-Succinyl-L-homoserine (R01777, EC 2.3.1.46). Catalysed by homoserine O-acetyltransferase/O-succinyltransferase: Sthe_1316, Sthe_1542.
(5) O-Succinyl-L-homoserine => L-Cystathionine. O-Succinyl-L-homoserine + L-Cysteine <=> L-Cystathionine + Succinate (R03260, EC 2.5.1.48). Catalysed by cystathionine gamma-synthase: Sthe_0034, Sthe_2023.
(6) From the product of step 3: L-Homoserine => O-Phospho-L-homoserine. ATP + L-Homoserine <=> ADP + O-Phospho-L-homoserine (R01771, EC 2.7.1.39). Catalysed by homoserine kinase: Sthe_1458.
(7) O-Phospho-L-homoserine => L-Cystathionine. Reaction R13363. No gene is listed for this step.
(8) L-Cystathionine => L-Homocysteine. Reaction R01286. No gene is listed for this step.
(9) L-Homocysteine => L-Methionine. Reaction R00946 or R04405. No gene is listed for this step.

Reaction sequence 2 (genes listed for only part of it):
(1) L-Methionine => S-Adenosyl-L-methionine. Orthophosphate + Diphosphate + S-Adenosyl-L-methionine <=> ATP + L-Methionine + H2O (R00177, EC 2.5.1.6). Catalysed by S-adenosylmethionine synthetase: Sthe_1122.
(2) S-Adenosyl-L-methionine => S-Adenosyl-L-homocysteine. Reaction R04858. No gene is listed for this step.
(3) S-Adenosyl-L-homocysteine => L-Homocysteine. S-Adenosyl-L-homocysteine + H2O <=> Adenosine + L-Homocysteine (R00192, EC 3.13.2.1). Catalysed by adenosylhomocysteinase: Sthe_1121.
(4) L-Serine + L-Homocysteine => L-Cystathionine. L-Serine + L-Homocysteine <=> L-Cystathionine + H2O (R01290, EC 4.2.1.22). Catalysed by cystathionine beta-synthase: Sthe_2024.

Further reactions:
5'-Methylthioadenosine => S-Methyl-5-thio-D-ribose 1-phosphate. 5'-Methylthioadenosine + Orthophosphate <=> Adenine + S-Methyl-5-thio-D-ribose 1-phosphate (R01402, EC 2.4.2.28). Catalysed by 5'-methylthioadenosine phosphorylase: Sthe_1161; purine-nucleoside/S-methyl-5'-thioadenosine phosphorylase / adenosine deaminase: Sthe_1184.
S-Methyl-5-thio-D-ribose 1-phosphate <=> S-Methyl-5-thio-D-ribulose 1-phosphate (R04420, EC 5.3.1.23). Catalysed by methylthioribose-1-phosphate isomerase: Sthe_1120.
O-Acetyl-L-serine + Hydrogen sulfide => L-Cysteine. O-Acetyl-L-serine + Hydrogen sulfide <=> L-Cysteine + Acetate (R00897, EC 2.5.1.47). Catalysed by cysteine synthase: Sthe_0620.
Methanethiol => L-Methionine. O-Acetyl-L-homoserine + Methanethiol <=> L-Methionine + Acetate (R00651, EC 2.5.1.49). Catalysed by O-acetylhomoserine (thiol)-lyase: Sthe_1543.
L-Homoserine => O-Acetyl-L-homoserine. Acetyl-CoA + L-Homoserine <=> CoA + O-Acetyl-L-homoserine (R01776, EC 2.3.1.31). Catalysed by homoserine O-acetyltransferase/O-succinyltransferase: Sthe_1316, Sthe_1542.
O-Acetyl-L-homoserine => L-Homocysteine. O-Acetyl-L-homoserine + Hydrogen sulfide <=> L-Homocysteine + Acetate (R01287, EC 2.5.1.49). Catalysed by O-acetylhomoserine (thiol)-lyase: Sthe_1543.
O-Acetyl-L-homoserine => L-Homocysteine. O-Acetyl-L-homoserine + Thiosulfate + Thioredoxin + H+ <=> L-Homocysteine + Sulfite + Thioredoxin disulfide + Acetate (R02026). Catalysed by cystathionine gamma-synthase: Sthe_0034, Sthe_2023; O-acetylhomoserine (thiol)-lyase: Sthe_1543.
O-Acetyl-L-homoserine => L-Cystathionine. O-Acetyl-L-homoserine + L-Cysteine <=> L-Cystathionine + Acetate (R03217, EC 2.5.1.48). Catalysed by cystathionine gamma-synthase: Sthe_0034, Sthe_2023.
O-Succinyl-L-homoserine => 2-Oxobutanoate. O-Succinyl-L-homoserine + H2O <=> 2-Oxobutanoate + Succinate + Ammonia (R00999, EC 2.5.1.48). Catalysed by cystathionine gamma-synthase: Sthe_0034, Sthe_2023.
2-Oxobutanoate <=> (S)-2-Aminobutanoate. (S)-2-Aminobutanoate + 2-Oxoglutarate <=> 2-Oxobutanoate + L-Glutamate (R10991, EC 2.6.1.42). Catalysed by branched-chain amino acid aminotransferase: Sthe_0308, Sthe_0386.
O-Succinyl-L-homoserine => L-Homocysteine. O-Succinyl-L-homoserine + Hydrogen sulfide <=> L-Homocysteine + Succinate (R01288, EC 2.5.1.48). Catalysed by cystathionine gamma-synthase: Sthe_0034, Sthe_2023.
3-Sulfino-L-alanine => 3-Sulfinylpyruvate. 3-Sulfino-L-alanine + 2-Oxoglutarate <=> 3-Sulfinylpyruvate + L-Glutamate (R02619, EC 2.6.1.1). Catalysed by aspartate aminotransferase: Sthe_0843, Sthe_2604; aspartate aminotransferase: Sthe_3070.
Mercaptopyruvate => Pyruvate. Mercaptopyruvate + Thioredoxin <=> Hydrogen sulfide + Pyruvate + Thioredoxin disulfide (R03105, EC 2.8.1.2). Catalysed by thiosulfate/3-mercaptopyruvate sulfurtransferase: Sthe_0613, Sthe_0619, Sthe_1520.
L-Cysteine <=> Mercaptopyruvate. L-Cysteine + 2-Oxoglutarate <=> Mercaptopyruvate + Glutamate (R00896, EC 2.6.1.1). Catalysed by aspartate aminotransferase: Sthe_0843, Sthe_2604; aspartate aminotransferase: Sthe_3070.
L-Cysteate <=> 3-Sulfopyruvate. L-Cysteate + 2-Oxoglutarate <=> 3-Sulfopyruvate + L-Glutamate (R02433, EC 2.6.1.1). Catalysed by aspartate aminotransferase: Sthe_0843, Sthe_2604; aspartate aminotransferase: Sthe_3070.
L-Cysteate => HSO3- + Pyruvate. L-Cysteate + H2O <=> Pyruvate + HSO3- + Ammonia (R07634, EC 4.4.1.25). Catalysed by L-cysteate sulfo-lyase: Sthe_0126.
3-Phosphonooxypyruvate <=> 3-Phospho-D-glycerate. 3-Phospho-D-glycerate + NAD+ <=> 3-Phosphonooxypyruvate + NADH + H+ (R01513, EC 1.1.1.95). Catalysed by D-3-phosphoglycerate dehydrogenase / 2-oxoglutarate reductase: Sthe_1515.
O-Phospho-L-serine => L-Cysteine. O-Phospho-L-serine + Hydrogen sulfide <=> L-Cysteine + Orthophosphate (R07274, EC 2.5.1.47). Catalysed by cysteine synthase: Sthe_0620.
L-Methionine S-oxide => L-Methionine. L-Methionine + Thioredoxin disulfide + H2O <=> L-Methionine S-oxide + Thioredoxin (R02025, EC 1.8.4.14). Catalysed by L-methionine (R)-S-oxide reductase: Sthe_0334.
(2R)-3-Sulfolactate <=> 3-Sulfopyruvate. (2R)-3-Sulfolactate + NAD+ <=> 3-Sulfopyruvate + NADH + H+ (R07136, EC 1.1.1.37). Catalysed by malate dehydrogenase: Sthe_1112.
D-Cysteate + H2O <=> Pyruvate + HSO3- + Ammonia (R13759). Catalysed by L-cysteate sulfo-lyase: Sthe_0126.

Name of this pathway: Cysteine and methionine metabolism - Sphaerobacter thermophilus
KEGG pathway sti00270
Class: Metabolism > Amino acid metabolism

Cysteine and methionine are sulfur-containing amino acids. Cysteine is synthesized from serine through different pathways in different organism groups. In bacteria and plants, cysteine is converted from serine (via acetylserine) by transfer of hydrogen sulfide. In animals, methionine-derived homocysteine is used as sulfur source and its condensation product with serine (cystathionine) is converted to cysteine. Cysteine is metabolized to pyruvate in multiple routes. Methionine is an essential amino acid, which animals cannot synthesize. In bacteria and plants, methionine is synthesized from aspartate. S-Adenosylmethionine (SAM), synthesized from methionine and ATP, is a methyl group donor in many important transfer reactions including DNA methylation for regulation of gene expression. SAM may also be used to regenerate methionine in the methionine salvage pathway.
